Protein translocation > chloroplast > outer envelope TOC translocation system > receptor GTPase (Toc90/120/132/159)
Eucalyptus grandis, MapMan bin assignment (PLAZA 5.0)

Identifier: 23.1.2.2
Parent bin: Protein translocation > chloroplast > outer envelope TOC translocation system

Genes assigned to this bin (4):
- LOC104453412 (translocase of chloroplast 120, chloroplastic)
- LOC104434745 (uncharacterized LOC104434745)
- LOC104436236 (translocase of chloroplast 90, chloroplastic)
- LOC104456789 (translocase of chloroplast 159, chloroplastic)
